Organism: Callorhinus ursinus. Proteins placed by automatic annotation (unreviewed entries).

Member: tRNA (guanine(46)-N(7))-methyltransferase (EC 2.1.1.33). Genes: METTL1 (A0A3Q7RED2)
  guanosine(46) in tRNA + S-adenosyl-L-methionine = N(7)-methylguanosine(46) in tRNA + S-adenosyl-L-homocysteine [RHEA:42708]
Other members. Genes: WDR4 (A0A3Q7NEX3)

Pathway: N(7)-methylguanine-tRNA biosynthesis (trna modification) in Callorhinus ursinus.
